# Cytoskeleton organisation > endoplasmic reticulum-cytoskeleton-plasma membrane interface > actin-binding protein (NET3)

Organism: Oryza sativa ssp. indica
Source: MapMan bin assignment (PLAZA 5.0)

Genes assigned to this bin (1):
- OsR498G0714916000.01

Identifier: 20.7.2
Parent bin: Cytoskeleton organisation > endoplasmic reticulum-cytoskeleton-plasma membrane interface
